# Tryptophan metabolism - Halanaeroarchaeum sulfurireducens HSR2
KEGG pathway hsu00380
Organism: Halanaeroarchaeum sulfurireducens HSR2 (Prokaryotes > Archaea > Methanobacteriota > Halanaeroarchaeum)
Genes are placed on KEGG's reference pathway by orthology. The organism may not use every step.
Class: Metabolism > Amino acid metabolism

Reactions
L-Tryptophan => Indole. L-Tryptophan + H2O <=> Indole + Pyruvate + Ammonia (R00673, EC 4.1.99.1). Catalysed by tryptophanase: tnaA (HLASF_0008).
3-Hydroxyanthranilate => Cinnavalininate. 2 3-Hydroxyanthranilate + 4 Oxygen <=> Cinnavalininate + 2 Superoxide + 2 Hydrogen peroxide + 2 H+ (R02670, EC 1.11.1.21). Catalysed by catalase-peroxidase: katG1 (HLASF_0191).
2-Oxoadipate => Glutaryl-CoA. 2-Oxoadipate + CoA + NAD+ <=> Glutaryl-CoA + CO2 + NADH + H+ (R01933, EC 1.2.1.-). Catalysed by dihydrolipoyl dehydrogenase: lpdA2 (HLASF_2033).
Acetoacetyl-CoA => Acetyl-CoA. 2 Acetyl-CoA <=> CoA + Acetoacetyl-CoA (R00238, EC 2.3.1.9). Catalysed by acetyl-CoA C-acetyltransferase: acaB (HLASF_1338).
